Organism: Galdieria sulphuraria
Source: MapMan bin assignment (Mercator4 X4, Ensembl Plants 39)

Genes assigned to this bin (1):
- Gasu_24010 (60S ribosomal protein L5e)

MapMan bin: Protein biosynthesis > cytosolic ribosome > large subunit (LSU) > LSU proteome component > RPL5 component
Identifier: 17.1.1.1.3
Parent bin: Protein biosynthesis > cytosolic ribosome > large subunit (LSU) > LSU proteome component
